One subsystem of 1891644.4 (emmamglass/ProbioticsAndWomensHealth), a genome-scale metabolic model of Epidermidibacterium keratini: 6 reactions and 10 genes.
The model file names no subsystems; reactions are grouped by the subsystem or pathway that their identifiers have in BiGG, VMH, KEGG or MetaCyc, so a group may be only a fragment of its pathway.
Gene identifiers with a prefix, such as gbi:PG2T_11410, appear to be sequence matches in KEGG and can belong to other species.

reaction | equation | compartment | EC | gene rule | PMID
2-hydroxy-2H-chromene-2-carboxylate-(3E)-4-(2-hydroxyphenyl)-2-oxobut-3-enoate isomerase | trans-O-Hydroxybenzylidenepyruvate → 2-Hydroxychromene-2-carboxylate | cytosol | 5.3.99.-, 5.99.1.4 | gbi:PG2T_11410 | -
Alcohol:Nad+ Oxidoreductase | (2-Naphthyl)methanol + NAD ⇌ 2-Naphthaldehyde + NADH + H+ | cytosol | 1.1.1.1 | msm:MSMEG_6616 or myn:MyAD_23420 or toy:FO059_07865 or bul:BW21_1944 or rpe:RPE_2019 or trb:HB776_18375 or mdu:MDUV_50370 or rpc:RPC_2974 | -
1-Hydroxymethylnaphthalene:Nad+ Oxidoreductase | 1-Naphthalenemethanol + NAD ⇌ 1-Naphthaldehyde + NADH + H+ | cytosol | 1.1.1.1 | msm:MSMEG_6616 or myn:MyAD_23420 or toy:FO059_07865 or bul:BW21_1944 or rpe:RPE_2019 or trb:HB776_18375 or mdu:MDUV_50370 or rpc:RPC_2974 | -
Salicylate,Nadh:Oxygen Oxidoreductase (1-Hydroxylating,Decarboxylating) | m-Cresotic acid + NADH + O2 + 2 H+ → H2O + NAD + CO2 + 4-Methylcatechol | cytosol | 1.14.13.1 | paru:CYR75_14290 | -
Salicylate,Nadh:Oxygen Oxidoreductase (1-Hydroxylating,Decarboxylating) | 3-Methylsalicylate + NADH + O2 + 2 H+ → H2O + NAD + CO2 + 3-Methylcatechol | cytosol | 1.14.13.1 | paru:CYR75_14290 | -
Salicylate,Nadh:Oxygen Oxidoreductase (1-Hydroxylating,Decarboxylating) | 4-Hydroxymethylsalicylate + NADH + O2 + 2 H+ → 4-Hydroxymethylcatechol + H2O + NAD + CO2 | cytosol | 1.14.13.1 | paru:CYR75_14290 | -

Subsystem: Naphthalene degradation